# One carbon pool by folate - Juglans regia (English walnut)
KEGG pathway jre00670
Organism: Juglans regia (English walnut) (Eukaryotes > Plants > Eudicots > Walnut family)
The steps and any description are KEGG's general ones. This genome's genes are matched to them by orthology.
Class: Metabolism > Metabolism of cofactors and vitamins

Betaine biosynthesis, choline => betaine (module M00555, complete in this genome)
Step 1: Choline => Betaine aldehyde. Choline + Oxygen + 2 Reduced ferredoxin + 2 H+ <=> Betaine aldehyde + 2 H2O + 2 Oxidized ferredoxin (R07409, EC 1.14.15.7). Catalysed by choline monooxygenase: 108980718.
Step 2: Betaine aldehyde => Betaine. Betaine aldehyde + NAD+ + H2O <=> Betaine + NADH + 2 H+ (R02565, EC 1.2.1.8). Catalysed by betaine-aldehyde dehydrogenase: 108999250; aldehyde dehydrogenase family 7 member A1: 109009030. Alternatively: Betaine aldehyde + NADP+ + H2O <=> Betaine + NADPH + 2 H+ (R02566, EC 1.2.1.8). Catalysed by betaine-aldehyde dehydrogenase: 108999250; aldehyde dehydrogenase family 7 member A1: 109009030.

Methionine degradation (module M00035, partly present)
Step 1: L-Methionine => S-Adenosyl-L-methionine. Orthophosphate + Diphosphate + S-Adenosyl-L-methionine <=> ATP + L-Methionine + H2O (R00177, EC 2.5.1.6). Catalysed by S-adenosylmethionine synthetase: 108987885, 108999916, 109000474, 109001162, 109019125.
Step 2: S-Adenosyl-L-methionine => S-Adenosyl-L-homocysteine. S-Adenosyl-L-methionine + DNA cytosine <=> S-Adenosyl-L-homocysteine + 5-Methylcytosine in DNA (R04858, EC 2.1.1.37). Catalysed by DNA (cytosine-5)-methyltransferase 1: 108980189, 108991565, 109001682; DNA (cytosine-5)-methyltransferase 3: 109009749.
Step 3: S-Adenosyl-L-homocysteine => L-Homocysteine. S-Adenosyl-L-homocysteine + H2O <=> Adenosine + L-Homocysteine (R00192, EC 3.13.2.1). Catalysed by adenosylhomocysteinase: 109008436, 109011698, 109012432.
Step 4: L-Serine + L-Homocysteine => L-Cystathionine. Reaction R01290. No gene is listed for this step.

C1-unit interconversion, prokaryotes (module M00140, partly present)
Step 1: Tetrahydrofolate <=> 5,10-Methylenetetrahydrofolate. 5,10-Methylenetetrahydrofolate + Glycine + H2O <=> Tetrahydrofolate + L-Serine (R00945, EC 2.1.2.1). Catalysed by glycine hydroxymethyltransferase: 108981297, 108984655, 108992466, 109003384, 109003386, 109004915, 109007018, 109008438, 109011697, 109012448.
Step 2: 5,10-Methylenetetrahydrofolate <=> 5,10-Methenyltetrahydrofolate. Reaction R01220. No gene is listed for this step.
Step 3: 5,10-Methenyltetrahydrofolate <=> 10-Formyltetrahydrofolate. Reaction R01655. No gene is listed for this step.
Step 4: 10-Formyltetrahydrofolate <=> Tetrahydrofolate. Tetrahydrofolate + Formate + ATP <=> ADP + Orthophosphate + 10-Formyltetrahydrofolate (R00943, EC 6.3.4.3). Catalysed by formate--tetrahydrofolate ligase: 109001687.

Further reactions
Tetrahydrofolate <=> 5,10-Methylenetetrahydrofolate. [Protein]-S8-aminomethyldihydrolipoyllysine + Tetrahydrofolate <=> Dihydrolipoylprotein + 5,10-Methylenetetrahydrofolate + Ammonia (R04125, EC 2.1.2.10). Catalysed by glycine cleavage system T protein (aminomethyltransferase): 109012562, 109012601.
5,10-Methylenetetrahydrofolate <=> Dihydrofolate. dUMP + 5,10-Methylenetetrahydrofolate <=> Dihydrofolate + dTMP (R02101, EC 2.1.1.45). Catalysed by dihydrofolate reductase / thymidylate synthase: 108983433, 108986993, 108991352.
Dihydrofolate <=> Tetrahydrofolate. Tetrahydrofolate + NAD+ <=> Dihydrofolate + NADH + H+ (R00936, EC 1.5.1.3). Catalysed by dihydrofolate reductase / thymidylate synthase: 108983433, 108986993, 108991352.
Dihydrofolate <=> Tetrahydrofolate. Tetrahydrofolate + NADP+ <=> Dihydrofolate + NADPH + H+ (R00939, EC 1.5.1.3). Catalysed by dihydrofolate reductase / thymidylate synthase: 108983433, 108986993, 108991352.
5,10-Methylenetetrahydrofolate => 5-Methyltetrahydrofolate. 5-Methyltetrahydrofolate + NAD+ <=> 5,10-Methylenetetrahydrofolate + NADH + H+ (R07168, EC 1.5.1.54). Catalysed by methylenetetrahydrofolate reductase (NADH): 109005021, 109020262.
5,10-Methenyltetrahydrofolate => Folinic acid. Folinic acid <=> 5,10-Methenyltetrahydrofolate + H2O (R02300, EC 2.1.2.10). Catalysed by glycine cleavage system T protein (aminomethyltransferase): 109012562, 109012601.
Folinic acid => 5,10-Methenyltetrahydrofolate. ATP + Folinic acid + H+ <=> ADP + Orthophosphate + 5,10-Methenyltetrahydrofolate (R02301, EC 6.3.3.2). Catalysed by 5-formyltetrahydrofolate cyclo-ligase: 108981528, 108983488, 108985000, 108990170, 109000253, 109000280, 109016972.
5,10-Methenyltetrahydrofolate => Tetrahydrofolate. 5'-Phosphoribosylglycinamide + 5,10-Methenyltetrahydrofolate + H2O <=> 5'-Phosphoribosyl-N-formylglycinamide + Tetrahydrofolate (R04326, EC 2.1.2.2). Catalysed by phosphoribosylglycinamide formyltransferase: 109021278.
10-Formyltetrahydrofolate => Tetrahydrofolate. 10-Formyltetrahydrofolate + H2O <=> Formate + Tetrahydrofolate (R00944, EC 3.5.1.10). Catalysed by formyltetrahydrofolate deformylase: 108994330.
10-Formyltetrahydrofolate <=> Tetrahydrofolate. 10-Formyltetrahydrofolate + 5'-Phosphoribosylglycinamide <=> Tetrahydrofolate + 5'-Phosphoribosyl-N-formylglycinamide (R04325, EC 2.1.2.2). Catalysed by phosphoribosylglycinamide formyltransferase: 109021278.
10-Formyltetrahydrofolate <=> Tetrahydrofolate. 10-Formyltetrahydrofolate + 1-(5'-Phosphoribosyl)-5-amino-4-imidazolecarboxamide <=> Tetrahydrofolate + 1-(5'-Phosphoribosyl)-5-formamido-4-imidazolecarboxamide (R04560, EC 2.1.2.3). Catalysed by phosphoribosylaminoimidazolecarboxamide formyltransferase / IMP cyclohydrolase: 108998264, 118343665.
L-Homocysteine => L-Methionine. S-Methyl-L-methionine + L-Homocysteine <=> 2 L-Methionine (R11063, EC 2.1.1.10). Catalysed by homocysteine S-methyltransferase: 108989475, 108994524, 109005065.
Folate => Tetrahydrofolate. Tetrahydrofolate + 2 NAD+ <=> Folate + 2 NADH + 2 H+ (R00937, EC 1.5.1.3). Catalysed by dihydrofolate reductase / thymidylate synthase: 108983433, 108986993, 108991352.
Folate => Tetrahydrofolate. Tetrahydrofolate + 2 NADP+ <=> Folate + 2 NADPH + 2 H+ (R00940, EC 1.5.1.3). Catalysed by dihydrofolate reductase / thymidylate synthase: 108983433, 108986993, 108991352.
Folate <=> Dihydrofolate. Dihydrofolate + NAD+ <=> Folate + NADH + H+ (R02235, EC 1.5.1.3). Catalysed by dihydrofolate reductase / thymidylate synthase: 108983433, 108986993, 108991352.
Folate <=> Dihydrofolate. Dihydrofolate + NADP+ <=> Folate + NADPH + H+ (R02236, EC 1.5.1.3). Catalysed by dihydrofolate reductase / thymidylate synthase: 108983433, 108986993, 108991352.

Other genes on the map
109009676: glycine dehydrogenase (decarboxylating), mitochondrial [K00281; EC 1.4.4.2]
108979233: dihydrolipoyl dehydrogenase 2, chloroplastic-like [K00382; EC 1.8.1.4]
108986181: dihydrolipoyl dehydrogenase 1, mitochondrial [K00382; EC 1.8.1.4]
108994825: dihydrolipoyl dehydrogenase 1, mitochondrial [K00382; EC 1.8.1.4]
108994095: glycine cleavage system H protein 3, mitochondrial [K02437]
109003585: glycine cleavage system H protein 2, mitochondrial-like [K02437]
109007409: glycine cleavage system H protein, mitochondrial-like [K02437]
109020964: glycine cleavage system H protein 2, mitochondrial-like [K02437]
118345732: glycine cleavage system H protein 3, mitochondrial [K02437]

Modules complete in this genome
Tetrahydrofolate biosynthesis, GTP => THF (M00126)
Betaine biosynthesis, choline => betaine (M00555)
Glycine cleavage system (M00621)
